Organism: Azospirillum oryzae. Proteins placed by automatic annotation (unreviewed entries).

Sub-pathway: formate from pyruvate
Step 1 of 1: formate C-acetyltransferase (EC 2.3.1.54). Genes: pflB (HUE56_03610, A0A6N1AD19)
  formate + acetyl-CoA = pyruvate + CoA [RHEA:11844]

Pathway: pyruvate fermentation (fermentation) in Azospirillum oryzae.
